N-Glycan biosynthesis - Populus alba (white poplar)
KEGG pathway palz00510
Organism: Populus alba (white poplar) (Eukaryotes > Plants > Eudicots > Willow family)
Derived from the reference map by orthology, which does not show that the pathway is active here.
Class: Metabolism > Glycan biosynthesis and metabolism

N-glycan precursor biosynthesis (module M00055, complete in this genome)
1. Dolichyl phosphate => N-Acetyl-D-glucosaminyldiphosphodolichol. UDP-N-acetyl-alpha-D-glucosamine + Dolichyl phosphate <=> UMP + N-Acetyl-D-glucosaminyldiphosphodolichol (R05969, EC 2.7.8.15). Catalysed by UDP-N-acetylglucosamine--dolichyl-phosphate N-acetylglucosaminephosphotransferase: 118031943, 118053072.
2. N-Acetyl-D-glucosaminyldiphosphodolichol => N,N'-Chitobiosyldiphosphodolichol. UDP-N-acetyl-D-glucosamine + N-Acetyl-D-glucosaminyldiphosphodolichol <=> UDP + N,N'-Chitobiosyldiphosphodolichol (R05970, EC 2.4.1.141). Catalysed by beta-1,4-N-acetylglucosaminyltransferase: 118051351, 118060824; beta-1,4-N-acetylglucosaminyltransferase: 118036923, 118057717.
3. N,N'-Chitobiosyldiphosphodolichol => (GlcNAc)2 (Man)1 (PP-Dol)1. GDP-D-mannose + N,N'-Chitobiosyldiphosphodolichol <=> GDP + G00003 (R05972, EC 2.4.1.142). Catalysed by beta-1,4-mannosyltransferase: 118038175.
4. (GlcNAc)2 (Man)1 (PP-Dol)1 => (GlcNAc)2 (Man)2 (PP-Dol)1. GDP-D-mannose + G00003 <=> GDP + G00004 (R05973, EC 2.4.1.132). Catalysed by alpha-1,3/alpha-1,6-mannosyltransferase: 118038297.
5. (GlcNAc)2 (Man)2 (PP-Dol)1 => (GlcNAc)2 (Man)3 (PP-Dol)1. GDP-D-mannose + G00004 <=> GDP + G00005 (R06238, EC 2.4.1.257). Catalysed by alpha-1,3/alpha-1,6-mannosyltransferase: 118038297.
6. (GlcNAc)2 (Man)3 (PP-Dol)1 => (GlcNAc)2 (Man)4 (PP-Dol)1. G00005 + GDP-D-mannose <=> G10526 + GDP (R06127, EC 2.4.1.131). Catalysed by alpha-1,2-mannosyltransferase: 118044718.
7. (GlcNAc)2 (Man)4 (PP-Dol)1 => (GlcNAc)2 (Man)5 (PP-Dol)1. G10526 + GDP-D-mannose <=> G00006 + GDP (R06128, EC 2.4.1.131). Catalysed by alpha-1,2-mannosyltransferase: 118044718.
8. (GlcNAc)2 (Man)5 (PP-Dol)1 => (GlcNAc)2 (Man)6 (PP-Dol)1. Dolichyl phosphate D-mannose + G00006 <=> Dolichyl phosphate + G10595 (R06258, EC 2.4.1.258). Catalysed by alpha-1,3-mannosyltransferase: 118041494.
9. (GlcNAc)2 (Man)6 (PP-Dol)1 => (GlcNAc)2 (Man)7 (PP-Dol)1. Dolichyl phosphate D-mannose + G10595 <=> Dolichyl phosphate + G10596 (R06259, EC 2.4.1.259). Catalysed by alpha-1,2-mannosyltransferase: 118038313.
10. (GlcNAc)2 (Man)7 (PP-Dol)1 => (GlcNAc)2 (Man)8 (PP-Dol)1. Dolichyl phosphate D-mannose + G10596 <=> Dolichyl phosphate + G10597 (R06260, EC 2.4.1.260). Catalysed by alpha-1,6-mannosyltransferase: 118042166.
11. (GlcNAc)2 (Man)8 (PP-Dol)1 => (GlcNAc)2 (Man)9 (PP-Dol)1. Dolichyl phosphate D-mannose + G10597 <=> Dolichyl phosphate + G00007 (R06261, EC 2.4.1.261). Catalysed by alpha-1,2-mannosyltransferase: 118038313.
12. From the substrate of step 1: Dolichyl phosphate => Dolichyl beta-D-glucosyl phosphate. UDP-glucose + Dolichyl phosphate <=> UDP + Dolichyl beta-D-glucosyl phosphate (R01005, EC 2.4.1.117). Catalysed by dolichyl-phosphate beta-glucosyltransferase: 118052376, 118059723.
13. Dolichyl beta-D-glucosyl phosphate + (GlcNAc)2 (Man)9 (PP-Dol)1 => (Glc)1 (GlcNAc)2 (Man)9 (PP-Dol)1. Dolichyl D-glucosyl phosphate + G00007 <=> Dolichyl phosphate + G10598 (R06262, EC 2.4.1.267). Catalysed by alpha-1,3-glucosyltransferase: 118029742, 118055985.
14. (Glc)1 (GlcNAc)2 (Man)9 (PP-Dol)1 => (Glc)2 (GlcNAc)2 (Man)9 (PP-Dol)1. Dolichyl D-glucosyl phosphate + G10598 <=> Dolichyl phosphate + G10599 (R06263, EC 2.4.1.265). Catalysed by alpha-1,3-glucosyltransferase: 118049473.
15. (Glc)2 (GlcNAc)2 (Man)9 (PP-Dol)1 => (Glc)3 (GlcNAc)2 (Man)9 (PP-Dol)1. Dolichyl D-glucosyl phosphate + G10599 <=> Dolichyl phosphate + G00008 (R06264, EC 2.4.1.256). Catalysed by alpha-1,2-glucosyltransferase: 118053372.

N-glycan precursor trimming (module M00073, complete in this genome)
1. (Glc)3 (GlcNAc)2 (Man)9 (Asn)1 => (Glc)2 (GlcNAc)2 (Man)9 (Asn)1. H2O + G00009 <=> beta-D-Glucose + G00171 (R05979, EC 3.2.1.106). Catalysed by mannosyl-oligosaccharide glucosidase: 118048788.
2. (Glc)2 (GlcNAc)2 (Man)9 (Asn)1 => (Glc)1 (GlcNAc)2 (Man)9 (Asn)1. H2O + G00171 <=> D-Glucose + G00010 (R05980, EC 3.2.1.207). Catalysed by mannosyl-oligosaccharide alpha-1,3-glucosidase: 118030879, 118043467.
3. (Glc)1 (GlcNAc)2 (Man)9 (Asn)1 => (GlcNAc)2 (Man)9 (Asn)1. H2O + G00010 <=> D-Glucose + G00011 (R05981, EC 3.2.1.207). Catalysed by mannosyl-oligosaccharide alpha-1,3-glucosidase: 118030879, 118043467.
4. (GlcNAc)2 (Man)9 (Asn)1 => (GlcNAc)2 (Man)8 (Asn)1. H2O + G00011 <=> D-Mannose + G10694 (R06722, EC 3.2.1.209). Catalysed by endoplasmic reticulum Man9GlcNAc2 1,2-alpha-mannosidase: 118050747.
5. (GlcNAc)2 (Man)8 (Asn)1 => (GlcNAc)2 (Man)5 (Asn)1. G10694 + 3 H2O <=> G00012 + 3 D-Mannose (R12479, EC 3.2.1.113). Catalysed by mannosyl-oligosaccharide alpha-1,2-mannosidase: 118039555, 118045089.

Further reactions
- (GlcNAc)3 (Man)5 (Asn)1 => (GlcNAc)3 (Man)3 (Asn)1. G00013 + 2 H2O <=> G00014 + 2 alpha-D-Mannose (R05984, EC 3.2.1.114). Catalysed by alpha-mannosidase II: 118036907, 118058267.
- (GlcNAc)3 (Man)3 (Asn)1 => (GlcNAc)4 (Man)3 (Asn)1. UDP-N-acetyl-D-glucosamine + G00014 <=> UDP + G00015 (R05985, EC 2.4.1.143). Catalysed by alpha-1,6-mannosyl-glycoprotein beta-1,2-N-acetylglucosaminyltransferase: 118046332.
- (GlcNAc)4 (Man)3 (Asn)1 => (GlcNAc)5 (Man)3 (Asn)1. UDP-N-acetyl-D-glucosamine + G00015 <=> UDP + G00019 (R05986, EC 2.4.1.144). Catalysed by beta-1,4-mannosyl-glycoprotein beta-1,4-N-acetylglucosaminyltransferase: 118032578, 118038127, 118045386, 118050468, 118052095.
- (Glc)3 (GlcNAc)2 (Man)9 (PP-Dol)1 + Protein asparagine => Dolichyl diphosphate + (Glc)3 (GlcNAc)2 (Man)9 (Asn)1. Protein asparagine + G00008 <=> Dolichyl diphosphate + G00009 (R05976, EC 2.4.99.18). Catalysed by dolichyl-diphosphooligosaccharide---protein glycosyltransferase: 118044364, 118051622, 118057255; dolichyl-diphosphooligosaccharide---protein glycosyltransferase subunit 1 (ribophorin I): 118061896; dolichyl-diphosphooligosaccharide---protein glycosyltransferase subunit 2 (ribophorin II): 118052615; dolichyl-diphosphooligosaccharide---protein glycosyltransferase subunit MAGT1/TUSC3: 118046062; oligosaccharyltransferase complex subunit OSTC: 118033581; transmembrane protein 258: 118047972; dolichyl-diphosphooligosaccharide--protein glycosyltransferase subunit KCP2: 118036185.
- Dolichol => Dolichyl phosphate. CTP + Dolichol <=> CDP + Dolichyl phosphate (R01018, EC 2.7.1.108). Catalysed by dolichol kinase: 118034789.
- GDP-mannose + Dolichyl phosphate => Dolichyl phosphate D-mannose. GDP-mannose + Dolichyl phosphate <=> GDP + Dolichyl phosphate D-mannose (R01009, EC 2.4.1.83). Catalysed by dolichol-phosphate mannosyltransferase: 118042087, 118062258; dolichol phosphate-mannose biosynthesis regulatory protein: 118039224; dolichol-phosphate mannosyltransferase subunit 3: 118049920.
- (GlcNAc)2 (Man)5 (Asn)1 => (GlcNAc)3 (Man)5 (Asn)1. UDP-N-acetyl-D-glucosamine + G00012 <=> UDP + G00013 (R05983, EC 2.4.1.101). Catalysed by alpha-1,3-mannosyl-glycoprotein beta-1,2-N-acetylglucosaminyltransferase: 118032291, 118038889.
- Dolichyl diphosphate => Dolichyl phosphate. Dolichyl diphosphate + H2O <=> Dolichyl phosphate + Orthophosphate (R01004, EC 3.6.1.43). Catalysed by dolichyldiphosphatase: 118045900, 118048560.
- Polyprenol => Dolichol. Dolichol + NADP+ <=> Polyprenol + NADPH + H+ (R12299, EC 1.3.1.94). Catalysed by 3-oxo-5-alpha-steroid 4-dehydrogenase 3 / polyprenol reductase: 118050615, 118058982.
- ditrans,polycis-Polyprenal => Dolichal. Dolichal + NADP+ <=> ditrans,polycis-Polyprenal + NADPH + H+ (R13444, EC 1.3.1.94). Catalysed by 3-oxo-5-alpha-steroid 4-dehydrogenase 3 / polyprenol reductase: 118050615, 118058982.

Interactions and regulation (reference wiring, genes placed by orthology)
- Key: -> activation, -| inhibition, => induced expression, =| repressed expression, --- binding, -+- dissociation, ..> indirect effect, -/- lost interaction, ... state change.
- 118050747 [MAN1B] is linked to 118039555 [MAN1A_C]/118045089 [MAN1A_C] (relation type not given)
- 118039555 [MAN1A_C]/118045089 [MAN1A_C] is linked to 118032291 [MGAT1]/118038889 [MGAT1] (relation type not given)

Modules complete in this genome
- N-glycan precursor biosynthesis (M00055)
- N-glycosylation by oligosaccharyltransferase (M00072)
- N-glycan precursor trimming (M00073)
